phytochelatins biosynthesis

Organism: Oryza punctata
Source: OpunctataCyc enzyme list, placed on PMN pathways by enzyme name (computationally predicted pathway/genome database)

Identifier: PWY-6745
Synonyms: biosynthesis of heavy metal-binding ligands
Pathway class: Detoxification
Evidence in the reference record: computational

Summary (from the reference record of this pathway):
Phytochelatins are oligomers of glutathione that function as metal chelators and are vital for heavy metal detoxification by organisms [PMID 19224399]. They are widely distributed among living organisms including fungi, algae, nematodes and higher plants. Phytochelatins are formed by the action of the enzyme phytochelatin synthase [PMID 21369921]. The enzyme mechanism has been studied in detail and it appears that the substrate is glutathione molecules with blocked thiol groups. Increase in the amount of heavy metals leads to glutathione being blocked, which in turn results in increased phytochelatin synthase activity in the cells [PMID 19067014, 19017114]. In higher plants the phytochelatins are transported to the vacuoles for the sequestering of metal ions away from proteins in the cytosol.

Reactions in order:
1. a phytochelatin + glutathione => a phytochelatin + glycine (EC 2.3.2.15; 2.3.2.15-RXN)
   enzyme: phytochelatin synthase, encoded by OPUNC04G12610, OPUNC05G14590, OPUNC01G02960, OPUNC06G00010

Genes (4): OPUNC04G12610, OPUNC05G14590, OPUNC01G02960, OPUNC06G00010
